Glutathione biosynthesis in Microvirgula aerodenitrificans

Class: Sulfur metabolism. Proteins placed by automatic annotation (unreviewed entries).

Sub-pathway: glutathione from L-cysteine and L-glutamate
Step 2 of 2: glutathione synthase (EC 6.3.2.3). Genes: gshB (DAI18_05335, A0A2S0PFE6)
  gamma-L-glutamyl-L-cysteine + glycine + ATP = glutathione + ADP + phosphate + H(+) [RHEA:13557]
